One subsystem of EMBL GEMs Enterococcus pseudoavium NBRC 100491, a genome-scale metabolic model of Enterococcus pseudoavium NBRC 100491: 3 reactions and 2 genes.
The model file names no subsystems; reactions are grouped by the subsystem or pathway that their identifiers have in BiGG, VMH, KEGG or MetaCyc, so a group may be only a fragment of its pathway.

1. R Propane 1 2 diol dehydratase
   (R)-Propane-1,2-diol => H2O + Propanal  (cytosol)

2. Alcohol dehydrogenase Propanal, EC 1.1.1.202
   H+ + Nicotinamide adenine dinucleotide - reduced + Propanal <=> Nicotinamide adenine dinucleotide + 1-Propanol  (cytosol)
   Genes: WP_067624071.1

3. Methylmalonate-semialdehyde dehydrogenase (propanol), EC 1.2.1.87
   Coenzyme A + Nicotinamide adenine dinucleotide + Propanal <=> H+ + Nicotinamide adenine dinucleotide - reduced + Propanoyl-CoA  (cytosol)
   Genes: WP_067624074.1

Subsystem: 1 2 Propanediol Catabolism